Protein biosynthesis > ribosome biogenesis > small ribosomal subunit (SSU) > SSU processome > pre-40S ribosomal subunit nuclear assembly > UtpB module
Tripterygium wilfordii, MapMan bin assignment (PLAZA 5.0)

Identifier: 17.1.3.2.1.3
Parent bin: Protein biosynthesis > ribosome biogenesis > small ribosomal subunit (SSU) > SSU processome > pre-40S ribosomal subunit nuclear assembly
Child terms with annotated genes: Protein biosynthesis > ribosome biogenesis > small ribosomal subunit (SSU) > SSU processome > pre-40S ribosomal subunit nuclear assembly > UtpB module > assembly factor (UTP18) (1); Protein biosynthesis > ribosome biogenesis > small ribosomal subunit (SSU) > SSU processome > pre-40S ribosomal subunit nuclear assembly > UtpB module > assembly factor (UTP21) (1); Protein biosynthesis > ribosome biogenesis > small ribosomal subunit (SSU) > SSU processome > pre-40S ribosomal subunit nuclear assembly > UtpB module > assembly factor (UTP12) (1); Protein biosynthesis > ribosome biogenesis > small ribosomal subunit (SSU) > SSU processome > pre-40S ribosomal subunit nuclear assembly > UtpB module > assembly factor (TOZ) (1); Protein biosynthesis > ribosome biogenesis > small ribosomal subunit (SSU) > SSU processome > pre-40S ribosomal subunit nuclear assembly > UtpB module > assembly factor (PWP2/UTP1) (1); Protein biosynthesis > ribosome biogenesis > small ribosomal subunit (SSU) > SSU processome > pre-40S ribosomal subunit nuclear assembly > UtpB module > assembly factor (UTP6) (1)

Protein biosynthesis > ribosome biogenesis > small ribosomal subunit (SSU) > SSU processome > pre-40S ribosomal subunit nuclear assembly > UtpB module > assembly factor (UTP18) (1):
TWI31G0602

Protein biosynthesis > ribosome biogenesis > small ribosomal subunit (SSU) > SSU processome > pre-40S ribosomal subunit nuclear assembly > UtpB module > assembly factor (UTP21) (1):
TWI34G1979

Protein biosynthesis > ribosome biogenesis > small ribosomal subunit (SSU) > SSU processome > pre-40S ribosomal subunit nuclear assembly > UtpB module > assembly factor (UTP12) (1):
- TWI77G0675

Protein biosynthesis > ribosome biogenesis > small ribosomal subunit (SSU) > SSU processome > pre-40S ribosomal subunit nuclear assembly > UtpB module > assembly factor (TOZ) (1):
TWI09G0087

Protein biosynthesis > ribosome biogenesis > small ribosomal subunit (SSU) > SSU processome > pre-40S ribosomal subunit nuclear assembly > UtpB module > assembly factor (PWP2/UTP1) (1):
TWI12G0769

Protein biosynthesis > ribosome biogenesis > small ribosomal subunit (SSU) > SSU processome > pre-40S ribosomal subunit nuclear assembly > UtpB module > assembly factor (UTP6) (1):
TWI63G0339
